Vitamin B6 metabolism - Pelosinus sp. UFO1
KEGG pathway puf00750
Organism: Pelosinus sp. UFO1 (Prokaryotes > Bacteria > other Bacillota > Pelosinus)
Genes are placed on KEGG's reference pathway by orthology. The organism may not use every step.
Class: Metabolism > Metabolism of cofactors and vitamins

## Pyridoxal phosphate biosynthesis, erythrose-4P => pyridoxal-P (module M00124, partly present)
1) D-Erythrose 4-phosphate <=> 4-Phospho-D-erythronate. Reaction R01825. No gene is listed for this step.
2) 4-Phospho-D-erythronate <=> 2-Oxo-3-hydroxy-4-phosphobutanoate. Reaction R04210. No gene is listed for this step.
3) 2-Oxo-3-hydroxy-4-phosphobutanoate <=> O-Phospho-4-hydroxy-L-threonine. O-Phospho-4-hydroxy-L-threonine + 2-Oxoglutarate <=> 2-Oxo-3-hydroxy-4-phosphobutanoate + L-Glutamate (R05085, EC 2.6.1.52). Catalysed by phosphoserine aminotransferase: UFO1_4364.
4) O-Phospho-4-hydroxy-L-threonine => 2-Amino-3-oxo-4-phosphonooxybutyrate. O-Phospho-4-hydroxy-L-threonine + NAD+ <=> 2-Amino-3-oxo-4-phosphonooxybutyrate + NADH + H+ (R05681, EC 1.1.1.262). Catalysed by 4-hydroxythreonine-4-phosphate dehydrogenase: UFO1_0094.
5) 2-Amino-3-oxo-4-phosphonooxybutyrate => 3-Amino-2-oxopropyl phosphate. 2-Amino-3-oxo-4-phosphonooxybutyrate <=> 3-Amino-2-oxopropyl phosphate + CO2 (R07406, EC 1.1.1.262). Catalysed by 4-hydroxythreonine-4-phosphate dehydrogenase: UFO1_0094.
6) 3-Amino-2-oxopropyl phosphate => Pyridoxine phosphate. Reaction R05838. No gene is listed for this step.
7) Pyridoxine phosphate => Pyridoxal phosphate. Pyridoxine phosphate + Oxygen <=> Hydrogen peroxide + Pyridoxal phosphate (R00278, EC 1.4.3.5). Catalysed by pyridoxamine 5'-phosphate oxidase: UFO1_2854.

## Further reactions
D-Ribose 5-phosphate + D-Glyceraldehyde 3-phosphate + L-Glutamine => Pyridoxal phosphate. D-Ribose 5-phosphate + D-Glyceraldehyde 3-phosphate + L-Glutamine <=> Pyridoxal phosphate + L-Glutamate + 3 H2O + Orthophosphate (R10089, EC 4.3.3.6). Catalysed by pyridoxal 5'-phosphate synthase pdxS subunit: UFO1_4442; pyridoxal 5'-phosphate synthase pdxT subunit: UFO1_4441.
O-Phospho-4-hydroxy-L-threonine => 4-Hydroxy-L-threonine. O-Phospho-4-hydroxy-L-threonine + H2O <=> 4-Hydroxy-L-threonine + Orthophosphate (R05086, EC 4.2.3.1). Catalysed by threonine synthase: UFO1_2129, UFO1_2622.
Pyridoxal => Pyridoxal phosphate. ATP + Pyridoxal <=> ADP + Pyridoxal phosphate (R00174, EC 2.7.1.35). Catalysed by pyridoxine kinase: UFO1_1451, UFO1_3746.
Pyridoxine <=> Pyridoxal. Pyridoxine + Oxygen <=> Pyridoxal + Hydrogen peroxide (R01711, EC 1.4.3.5). Catalysed by pyridoxamine 5'-phosphate oxidase: UFO1_2854.
Pyridoxine => Pyridoxine phosphate. ATP + Pyridoxine <=> ADP + Pyridoxine phosphate (R01909, EC 2.7.1.35). Catalysed by pyridoxine kinase: UFO1_1451, UFO1_3746.
Pyridoxamine phosphate => Pyridoxal phosphate. Pyridoxamine phosphate + H2O + Oxygen <=> Pyridoxal phosphate + Ammonia + Hydrogen peroxide (R00277, EC 1.4.3.5). Catalysed by pyridoxamine 5'-phosphate oxidase: UFO1_2854.
Pyridoxamine <=> Pyridoxal. Pyridoxamine + H2O + Oxygen <=> Pyridoxal + Ammonia + Hydrogen peroxide (R01710, EC 1.4.3.5). Catalysed by pyridoxamine 5'-phosphate oxidase: UFO1_2854.
Pyridoxamine => Pyridoxamine phosphate. ATP + Pyridoxamine <=> ADP + Pyridoxamine phosphate (R02493, EC 2.7.1.35). Catalysed by pyridoxine kinase: UFO1_1451, UFO1_3746.

## Modules complete in this genome
Pyridoxal phosphate biosynthesis, R5P + glyceraldehyde-3P + glutamine => pyridoxal-P (M00916)
